Photosynthesis > photophosphorylation > linear electron flow > ferredoxin electron carrier activities
Digitaria exilis, MapMan bin assignment (PLAZA 5.0)

Identifier: 1.1.5.1
Parent bin: Photosynthesis > photophosphorylation > linear electron flow
Child terms with annotated genes: Photosynthesis > photophosphorylation > linear electron flow > ferredoxin electron carrier activities > NADP-reduction-targeted ferredoxin (Fd) (5); Photosynthesis > photophosphorylation > linear electron flow > ferredoxin electron carrier activities > non-NADP-reduction-targeted ferredoxin (FdC) (3)

Photosynthesis > photophosphorylation > linear electron flow > ferredoxin electron carrier activities > NADP-reduction-targeted ferredoxin (Fd) (5):
- Dexi6A01G0000490
- Dexi6A01G0000510
- Dexi6B01G0000300
- Dexi6B01G0000310
- Dexi9A01G0002050

Photosynthesis > photophosphorylation > linear electron flow > ferredoxin electron carrier activities > non-NADP-reduction-targeted ferredoxin (FdC) (3):
- Dexi9A01G0014560
- Dexi9B01G0014090
- Dexi9B01G0015380
